beta-Alanine metabolism in Populus trichocarpa
Subsystem of Path2Models BMID000000140833, a genome-scale metabolic model of Populus trichocarpa. It holds 16 reactions and 49 genes.
The model assigns no subsystems; reactions are grouped by the KEGG pathway of their KEGG reaction, so a group may be only a fragment of its pathway. Arrows are two-way because the pipeline did not curate directions.

1. 5,6-Dihydrouracil:NADP+ oxidoreductase (MNXR1810_i), EC 1.3.1.1, 1.3.1.2
   H(+) + uracil + NADPH <=> NADP(+) + 5,6-dihydrouracil  (intracellular)
   Genes: POPTR_1114490

2. 5,6-Dihydrouracil amidohydrolase (MNXR1580_i), EC 3.5.2.2
   H2O + 5,6-dihydrouracil <=> H(+) + N-carbamoyl-beta-alaninate  (intracellular)
   Genes: POPTR_722702 or POPTR_840300

3. N-Carbamoyl-beta-alanine amidohydrolase (MNXR5290_i), EC 3.5.1.6
   2 H(+) + H2O + N-carbamoyl-beta-alaninate <=> CO(2) + beta-alanine zwitterion + NH4(+)  (intracellular)
   Genes: POPTR_819740

4. (R)-Pantoate:beta-alanine ligase (AMP-forming) (MNXR4088_i), EC 6.3.2.1
   H(+) + diphosphate(3-) + AMP + (R)-pantothenate <=> beta-alanine zwitterion + ATP + (R)-pantoate  (intracellular)
   Genes: POPTR_756237

5. L-aspartate 1-carboxy-lyase (beta-alanine-forming) (MNXR855_i), EC 4.1.1.11, 4.1.1.15
   H(+) + L-aspartate(1-) <=> CO(2) + beta-alanine zwitterion  (intracellular)
   Genes: POPTR_569405 or POPTR_648236 or POPTR_678573 or POPTR_766241 or POPTR_858606 or POPTR_884984

6. 3-aminopropanal:NAD+ oxidoreductase (MNXR938_i), EC 1.2.1.-, 1.2.1.19, 1.2.1.3, 1.2.1.5, 1.2.1.8
   H2O + 3-ammoniopropanal + NAD(+) <=> 2 H(+) + NADH(2-) + beta-alanine zwitterion  (intracellular)
   Genes: POPTR_666446 or POPTR_706284 or POPTR_745820 or POPTR_754562 or POPTR_823362 or POPTR_830473 or POPTR_831510 or POPTR_832403 or POPTR_853157 or POPTR_861574 or POPTR_928126

7. 4-aminobutanal:NAD+ 1-oxidoreductase (MNXR337_i), EC 1.2.1.-, 1.2.1.19, 1.2.1.3
   H2O + 4-ammoniobutanal + NAD(+) <=> 2 H(+) + NADH(2-) + 4-aminobutanoate  (intracellular)
   Genes: POPTR_666446 or POPTR_706284 or POPTR_745820 or POPTR_754562 or POPTR_823362 or POPTR_830473 or POPTR_831510 or POPTR_832403 or POPTR_853157 or POPTR_861574 or POPTR_928126

8. 3-Oxopropanoate:NAD+ oxidoreductase (decarboxylating, CoA-acetylating) (MNXR3607_i), EC 1.2.1.-, 1.2.1.18, 1.2.1.27
   CoA + 3-oxopropanoate + NAD(+) <=> NADH(2-) + CO(2) + acetyl-CoA(4-)  (intracellular)
   Genes: POPTR_1087520 or POPTR_202375 or POPTR_846793 or POPTR_863097

9. malonyl-CoA carboxy-lyase (acetyl-CoA-forming) (MNXR3439_i), EC 4.1.1.9
   H(+) + malonyl-CoA(5-) <=> CO(2) + acetyl-CoA(4-)  (intracellular)
   Genes: POPTR_1117741 or POPTR_233491

10. 3-Oxopropanoate:NADP+ oxidoreductase (decarboxylating, CoA-acetylating) (MNXR5704_i), EC 1.2.1.-, 1.2.1.18
   CO(2) + acetyl-CoA(4-) + NADPH <=> CoA + 3-oxopropanoate + NADP(+)  (intracellular)
   Genes: POPTR_1087520 or POPTR_202375 or POPTR_846793 or POPTR_863097

11. 5,6-Dihydrouracil:NAD+ oxidoreductase (MNXR5810_i), EC 1.3.1.1
   H(+) + NADH(2-) + uracil <=> 5,6-dihydrouracil + NAD(+)  (intracellular)
   Genes: POPTR_1114490

12. primary-amine oxidase (MNXR17_i), EC 1.4.3.21, 1.4.3.22, 1.4.3.6
   H2O + propane-1,3-diamine + dioxygen <=> NH4(+) + hydrogen peroxide + 3-ammoniopropanal  (intracellular)
   Genes: POPTR_570122 or POPTR_726235 or POPTR_824697

13. S-adenosylmethioninamine:spermidine 3-aminopropyltransferase (MNXR4895_i), EC 2.5.1.16, 2.5.1.22
   H(+) + 5'-S-methyl-5'-thioadenosine + spermine(4+) <=> spermidine(3+) + S-adenosylmethioninaminium  (intracellular)
   Genes: POPTR_1085365 or POPTR_231244 or POPTR_657096 or POPTR_717791 or POPTR_747550 or POPTR_772373 or POPTR_833545

14. Propanoyl-CoA:(acceptor) 2,3-oxidoreductase (MNXR55842_i), EC 1.3.8.7, 1.3.99.3
   H(+) + propionyl-CoA(4-) + FAD <=> H(+) + FADH2 + acryloyl-CoA(4-)  (intracellular)
   Genes: POPTR_725647

15. 3-Hydroxypropionyl-CoA hydro-lyase (MNXR4458_i), EC 4.2.1.116, 4.2.1.17
   H2O + acryloyl-CoA(4-) <=> 3-hydroxypropanoyl-CoA(4-)  (intracellular)
   Genes: POPTR_725677 or POPTR_825852

16. R03158 (MNXR160_i), EC 3.1.2.4
   H(+) + CoA + 3-hydroxypropanoate <=> 3-hydroxypropanoyl-CoA(4-) + H2O  (intracellular)
   Genes: POPTR_1110019 or POPTR_261344 or POPTR_551227 or POPTR_586337 or POPTR_732647 or POPTR_787000 or POPTR_880124 or POPTR_929715

Genes: POPTR_1114490, POPTR_722702, POPTR_840300, POPTR_819740, POPTR_666446, POPTR_706284, POPTR_745820, POPTR_754562, POPTR_823362, POPTR_830473, POPTR_831510, POPTR_832403, POPTR_853157, POPTR_861574, POPTR_928126, POPTR_1085365, POPTR_231244, POPTR_657096, POPTR_717791, POPTR_747550, POPTR_772373, POPTR_833545, POPTR_725647, POPTR_1110019, POPTR_261344, POPTR_551227, POPTR_586337, POPTR_732647, POPTR_787000, POPTR_880124, POPTR_929715, POPTR_1117741, POPTR_233491, POPTR_1087520, POPTR_202375, POPTR_846793, POPTR_863097, POPTR_756237, POPTR_569405, POPTR_648236, POPTR_678573, POPTR_766241, POPTR_858606, POPTR_884984, POPTR_570122, POPTR_726235, POPTR_824697, POPTR_725677, POPTR_825852